MapMan bin: DNA damage response > DNA repair mechanisms > nucleotide excision repair (NER) > UV-damaged DNA-binding protein (UV-DDB) heterodimer
Species: Galdieria sulphuraria
Database: MapMan bin assignment (Mercator4 X4, Ensembl Plants 39)
Identifier: 14.5.3.4
Parent bin: DNA damage response > DNA repair mechanisms > nucleotide excision repair (NER)
Child terms with annotated genes: DNA damage response > DNA repair mechanisms > nucleotide excision repair (NER) > UV-damaged DNA-binding protein (UV-DDB) heterodimer > DDB1 component (1); DNA damage response > DNA repair mechanisms > nucleotide excision repair (NER) > UV-damaged DNA-binding protein (UV-DDB) heterodimer > DDB2 component (1)

DNA damage response > DNA repair mechanisms > nucleotide excision repair (NER) > UV-damaged DNA-binding protein (UV-DDB) heterodimer > DDB1 component (1):
Gasu_15950

DNA damage response > DNA repair mechanisms > nucleotide excision repair (NER) > UV-damaged DNA-binding protein (UV-DDB) heterodimer > DDB2 component (1):
Gasu_51510
